MapMan bin: Cytoskeleton organisation > microfilament network > actin polymerisation > Arp2/3 actin polymerization initiation complex > component ArpC2
Species: Chenopodium quinoa
Database: MapMan bin assignment (MapMan store resource 546)
Identifier: 20.2.2.1.4
Parent bin: Cytoskeleton organisation > microfilament network > actin polymerisation > Arp2/3 actin polymerization initiation complex

Genes assigned to this bin (5):
- aur62002182-ra
- aur62026563-ra
- aur62007725-ra
- aur62015528-ra
- aur62002643-ra
